# Homologous recombination - Paenibacillus sonchi
KEGG pathway pson03440
Organism: Paenibacillus sonchi (Prokaryotes > Bacteria > Bacilli > Paenibacillus)
Projected from a reference pathway through KEGG orthologs, so not all of it need apply to this organism.
Class: Genetic Information Processing > Replication and repair

Homologous recombination (HR) is essential for the accurate repair of DNA double-strand breaks (DSBs), potentially lethal lesions. HR takes place in the late S-G2 phase of the cell cycle and involves the generation of a single-stranded region of DNA, followed by strand invasion, formation of a Holliday junction, DNA synthesis using the intact strand as a template, branch migration and resolution. It is investigated that RecA/Rad51 family proteins play a central role. The breast cancer susceptibility protein Brca2 and the RecQ helicase BLM (Bloom syndrome mutated) are tumor suppressors that maintain genome integrity, at least in part, through HR.

[Genes]
* recJ (JI735_01455): single-stranded-DNA-specific exonuclease RecJ [K07462; EC 3.1.-.-]
* ssb (JI735_08545): single-stranded DNA-binding protein [K03111]
* ssb (JI735_19580): single-stranded DNA-binding protein [K03111]
* ssb (JI735_34440): single-stranded DNA-binding protein [K03111]
* recF (JI735_08660): DNA replication/repair protein RecF [K03629]
* recO (JI735_00940): DNA repair protein RecO [K03584]
* recR (JI735_09285): recombination protein RecR [K06187]
* recA (JI735_27735): recombinase RecA [K03553]
* polA (JI735_20570): DNA polymerase I [K02335; EC 2.7.7.7]
* ruvA (JI735_01560): Holliday junction branch migration protein RuvA [K03550]
* ruvC (JI735_01565): crossover junction endodeoxyribonuclease RuvC [K01159; EC 3.1.21.10]
* JI735_19170: ATP-dependent RecD-like DNA helicase [K03581; EC 3.1.11.5]
* JI735_27925: PolC-type DNA polymerase III [K03763; EC 2.7.7.7]
* dnaN (JI735_08650): DNA polymerase III subunit beta [K02338; EC 2.7.7.7]
* JI735_34420: DNA polymerase III subunit beta [K02338; EC 2.7.7.7]
* dnaX (JI735_09275): DNA polymerase III subunit gamma/tau [K02343; EC 2.7.7.7]
* holA (JI735_01220): DNA polymerase III subunit delta [K02340; EC 2.7.7.7]
* holB (JI735_08740): DNA polymerase III subunit delta' [K02341; EC 2.7.7.7]
* JI735_16340: 3'-5' exonuclease [K02342; EC 2.7.7.7]
* JI735_21765: 3'-5' exoribonuclease [K02342; EC 2.7.7.7]
* priA (JI735_27115): primosomal protein N' [K04066; EC 5.6.2.4]
